One subsystem of Frankia sp. Ccl3 (ModelSEED/ProjectNotebooks), a genome-scale metabolic model of Frankia sp.: 12 reactions and 13 genes.
The model file names no subsystems; reactions are grouped by the subsystem or pathway that their identifiers have in BiGG, VMH, KEGG or MetaCyc, so a group may be only a fragment of its pathway.

- 2-Oxoglutarate + L-2-Aminoadipate <=> 2-Oxoadipate + L-Glutamate in the cytosol. L-2-Aminoadipate:2-oxoglutarate aminotransferase (EC 2.6.1.39), encoded by peg_2424.
- 2-Oxoglutarate + N-Succinyl-L-2,6-diaminopimelate <=> N-Succinyl-L-2-amino-6-oxopimelate + L-Glutamate in the cytosol. N-Succinyl-L-2,6-diaminoheptanedioate:2-ocoglytarate (EC 2.6.1.17), encoded by peg_3812.
- Succinyl-CoA + H2O + tetrahydrodipicolinate <=> CoA + N-Succinyl-L-2-amino-6-oxopimelate in the cytosol. Succinyl-CoA:2,3,4,5-tetrahydropyridine-2,6-dicarboxylate (EC 2.3.1.117), encoded by peg_3811.
- L-2-Amino-6-oxopimelate => H2O + tetrahydrodipicolinate + H+ in the cytosol. rxn03012 (EC 3.5.99.-), spontaneous (no gene).
- NADP + tetrahydrodipicolinate <=> Dihydrodipicolinate + NADPH + H+ in the cytosol. 2,3,4,5-Tetrahydrodipicolinate:NADP+ oxidoreductase (EC 1.3.1.26), encoded by peg_3510.
- H2O + Acetyl-CoA + tetrahydrodipicolinate <=> CoA + L-2-Acetamido-6-oxopimelate in the cytosol. Acetyl-CoA:L-2,3,4,5-tetrahydrodipicolinate N2-acetyltransferase (EC 2.3.1.89), encoded by peg_718 or peg_3281.
- 2-Oxoglutarate + H2O + Acetyl-CoA => Homocitrate + CoA + H+ in the cytosol. 2-Hydroxybutane-1,2,4-tricarboxylate 2-oxoglutarate-lyase (EC 2.3.3.14, 4.1.3.21), encoded by peg_4440.
- H2O + N-Succinyl-L-2,6-diaminopimelate <=> LL-2,6-Diaminopimelate + Succinate in the cytosol. N-Succinyl-LL-2,6-diaminoheptanedioate amidohydrolase (EC 3.5.1.18), encoded by peg_3810.
- LL-2,6-Diaminopimelate <=> meso-2,6-Diaminopimelate in the cytosol. LL-2,6-Diaminoheptanedioate 2-epimerase (EC 5.1.1.7), encoded by peg_3472.
- meso-2,6-Diaminopimelate + H+ => CO2 + L-Lysine in the cytosol. meso-2,6-Diaminoheptanedioate carboxy-lyase (EC 4.1.1.20), encoded by peg_3683 or peg_4008.
- meso-2,6-Diaminopimelate + UDP-N-acetylmuramoyl-L-alanyl-D-glutamate + ATP => ADP + Phosphate + UDP-N-acetylmuramoyl-L-alanyl-D-gamma-glutamyl-meso-2-6-diaminopimelate + H+ in the cytosol. UDP-N-acetylmuramoyl-L-alanyl-D-glutamate:meso-2,6- (EC 6.3.2.13), encoded by peg_1392.
- Ala-Ala + UDP-N-acetylmuramoyl-L-alanyl-D-gamma-glutamyl-meso-2-6-diaminopimelate + ATP => ADP + Phosphate + UDP-N-acetylmuramoyl-L-alanyl-D-glutamyl-6-carboxy-L-lysyl-D-alanyl- D-alanine + H+ in the cytosol. UDP-N-acetylmuramoyl-L-alanyl-D-glutamyl-meso-2,6- (EC 6.3.2.10, 6.3.2.15), encoded by peg_1393.

Subsystem: Lysine biosynthesis